A KEGG organism pathway
Organism: Maribacter cobaltidurans (Prokaryotes > Bacteria > Bacteroidota > Maribacter)
Derived from the reference map by orthology, which does not show that the pathway is active here.

## Interactions and regulation (reference wiring, genes placed by orthology)
  Orthophosphate is linked to CJ263_10100 [phoR]/CJ263_18205 [phoR]/CJ263_14085 [phoR] (relation type not given).
  CJ263_10100 [phoR]/CJ263_18205 [phoR]/CJ263_14085 [phoR] activates CJ263_10095 [phoB1]/CJ263_19260 [phoB1] by phosphorylation.
  CJ263_10095 [phoB1]/CJ263_19260 [phoB1] induces expression of CJ263_05690 [ALP].
  Hydrogen is linked to the complex of CJ263_18710 [hupU]/CJ263_19735 [hupU] + CJ263_18715 [hupV]/CJ263_19730 [hupV] (relation type not given).

## Genes
  CJ263_10100: two-component sensor histidine kinase [K07636; EC 2.7.13.3]
  CJ263_18205: two-component sensor histidine kinase [K07636; EC 2.7.13.3]
  CJ263_14085: two-component sensor histidine kinase [K07636; EC 2.7.13.3]
  CJ263_10095: DNA-binding response regulator [K07658]
  CJ263_19260: response regulator [K07658]
  CJ263_05690: alkaline phosphatase [K01077; EC 3.1.3.1]
  CJ263_07985: serine protease [K04771; EC 3.4.21.107]
  CJ263_17960: serine protease [K04771; EC 3.4.21.107]
  CJ263_06190: hypothetical protein [K04771; EC 3.4.21.107]
  CJ263_04550: efflux transporter periplasmic adaptor subunit [K07798]
  CJ263_20265: efflux transporter periplasmic adaptor subunit [K07798]
  CJ263_12100: efflux transporter periplasmic adaptor subunit [K07798]
  CJ263_20310: cation transporter [K07787]
  CJ263_12090: cation transporter [K07787]
  CJ263_01950: heme A synthase [K02259; EC 1.17.99.9]
  CJ263_17995: chromosomal replication initiation protein DnaA [K02313]
  CJ263_15970: MFS transporter [K07785]
  CJ263_14090: two-component system response regulator [K10682]
  CJ263_16560: peptidase M15 [K08641; EC 3.4.13.22]
  CJ263_09870: two-component sensor histidine kinase [K13532; EC 2.7.13.3]
  CJ263_11625: response regulator [K20264]
  CJ263_13440: DNA-binding response regulator [K07689]
  CJ263_20685: serine hydrolase [K01467; EC 3.5.2.6]
  CJ263_02290: transcriptional regulator [K04751]
  CJ263_20425: transcriptional regulator [K04751]
  CJ263_11675: P-II family nitrogen regulator [K04751]
  CJ263_02390: glutamine synthetase type III [K01915; EC 6.3.1.2]
  CJ263_02395: glutamine synthetase [K01915; EC 6.3.1.2]
  CJ263_09830: sigma-54-dependent Fis family transcriptional regulator [K07713]
  CJ263_15230: acetyl-CoA acetyltransferase [K00626; EC 2.3.1.9]
  rpoN (CJ263_04420): RNA polymerase sigma-54 factor [K03092]
  CJ263_18710: hydrogenase [K23548; EC 1.12.99.6]
  CJ263_19735: hydrogenase [K23548; EC 1.12.99.6]
  CJ263_18715: cytochrome-c3 hydrogenase [K23549; EC 1.12.99.6]
  CJ263_19730: cytochrome-c3 hydrogenase [K23549; EC 1.12.99.6]
  CJ263_15170: glutaminase [K01425; EC 3.5.1.2]
  CJ263_06760: hypothetical protein [K08738]
  CJ263_02595: PKD domain-containing protein [K08738]
  CJ263_17490: Crp/Fnr family transcriptional regulator [K08738]
  CJ263_05245: cytochrome C oxidase Cbb3 [K15862; EC 7.1.1.9]
  CJ263_05250: CcoQ/FixQ family Cbb3-type cytochrome c oxidase assembly chaperone [K00407]
  CJ263_05255: cytochrome C oxidase subunit III [K00406]
  CJ263_16665: cytochrome ubiquinol oxidase subunit I [K00425; EC 7.1.1.7]
  cydB (CJ263_16660): cytochrome d ubiquinol oxidase subunit II [K00426; EC 7.1.1.7]
  CJ263_04095: transporter [K12340]
  CJ263_10130: transporter [K12340]
  CJ263_06825: transporter [K12340]
  CJ263_07040: transporter [K12340]
  CJ263_00090: transporter [K12340]
  CJ263_10950: transporter [K12340]
  CJ263_00520: sugar transporter [K01991]
  CJ263_17990: protein-tyrosine-phosphatase [K25307; EC 3.1.3.48]
  CJ263_00515: tyrosine protein kinase [K16692; EC 2.7.10.3]
  CJ263_00600: UDP-N-acetylglucosamine 2-epimerase (non-hydrolyzing) [K01791; EC 5.1.3.14]
  CJ263_00605: UDP-N-acetyl-D-mannosamine dehydrogenase [K02472; EC 1.1.1.336]
  CJ263_12895: RNA polymerase sigma-70 factor [K23514]
  CJ263_12075: hypothetical protein [K23514]
  CJ263_02655: hypothetical protein [K07165]
  CJ263_12070: hypothetical protein [K07165]
  CJ263_03395: histidine kinase [K07165]
  CJ263_12900: hypothetical protein [K07165]
  CJ263_04660: hypothetical protein [K07165]

The pathway described above: Two-component system - Maribacter cobaltidurans
KEGG pathway marb02020
Class: Environmental Information Processing > Signal transduction

Two-component signal transduction systems enable bacteria to sense, respond, and adapt to changes in their environment or in their intracellular state. Each two-component system consists of a sensor protein-histidine kinase (HK) and a response regulator (RR). In the prototypical two-component pathway, the sensor HK phosphorylates its own conserved His residue in response to a signal(s) in the environment. Subsequently, the phosphoryl group of HK is transferred onto a specific Asp residue on the RR. The activated RR can then effect changes in cellular physiology, often by regulating gene expression. Two-component pathways thus often enable cells to sense and respond to stimuli by inducing changes in transcription.
